Phytoene biosynthesis in Saccharothrix carnea

Class: Carotenoid biosynthesis. Proteins placed by automatic annotation (unreviewed entries).

Other members. Genes: B0I31_11991 (A0A2P8HZN8), B0I31_103167 (A0A2P8ID71)
